L-threonine biosynthesis in Kitasatospora setae KM-6054

Class: Amino-acid biosynthesis. Proteins placed by automatic annotation (unreviewed entries).

Sub-pathway: L-threonine from L-aspartate
Step 1 of 5: aspartate kinase (EC 2.7.2.4). Genes: ask (KSE_36640, E4NE37)
  L-aspartate + ATP = 4-phospho-L-aspartate + ADP [RHEA:23776]
Step 2 of 5: aspartate-semialdehyde dehydrogenase (EC 1.2.1.11). Genes: asd (KSE_20800, E4N9M2)
  L-aspartate 4-semialdehyde + phosphate + NADP(+) = 4-phospho-L-aspartate + NADPH + H(+) [RHEA:24284]
Step 3 of 5: homoserine dehydrogenase (EC 1.1.1.3). Genes: hom (KSE_50000, E4NGZ8)
  L-homoserine + NAD(+) = L-aspartate 4-semialdehyde + NADH + H(+) [RHEA:15757]
  L-homoserine + NADP(+) = L-aspartate 4-semialdehyde + NADPH + H(+) [RHEA:15761]
Step 4 of 5: homoserine kinase (EC 2.7.1.39). Genes: thrB (KSE_50020, E4NH00)
  L-homoserine + ATP = O-phospho-L-homoserine + ADP + H(+) [RHEA:13985]
Step 5 of 5: threonine synthase (EC 4.2.3.1). Genes: thrC1 (KSE_50010, E4NGZ9)
  O-phospho-L-homoserine + H2O = L-threonine + phosphate [RHEA:10840]
